Organism: Devosia marina. Proteins placed by automatic annotation (unreviewed entries).

Sub-pathway: L-homocysteine from S-adenosyl-L-homocysteine
Step 1 of 1: adenosylhomocysteinase (EC 3.13.2.1). Genes: ahcY (GO014_14300, A0A7X3FT05)
  S-adenosyl-L-homocysteine + H2O = L-homocysteine + adenosine [RHEA:21708]

Pathway: L-homocysteine biosynthesis (amino-acid biosynthesis) in Devosia marina.
